A KEGG organism pathway
Organism: Saccharopolyspora erythraea (Prokaryotes > Bacteria > Actinomycetota > Saccharopolyspora)
Projected from a reference pathway through KEGG orthologs, so not all of it need apply to this organism.

Reaction sequence 1:
1. 5-Phospho-alpha-D-ribose 1-diphosphate + L-Glutamine => 5-Phosphoribosylamine. 5-Phosphoribosylamine + Diphosphate + L-Glutamate <=> L-Glutamine + 5-Phospho-alpha-D-ribose 1-diphosphate + H2O (R01072, EC 2.4.2.14). Catalysed by amidophosphoribosyltransferase: purF (SACE_7125).
2. 5-Phosphoribosylamine => 5'-Phosphoribosylglycinamide. ATP + 5-Phosphoribosylamine + Glycine <=> ADP + Orthophosphate + 5'-Phosphoribosylglycinamide (R04144, EC 6.3.4.13). Catalysed by phosphoribosylamine---glycine ligase: purD (SACE_7168).
3. 5'-Phosphoribosylglycinamide => 5'-Phosphoribosyl-N-formylglycinamide. 10-Formyltetrahydrofolate + 5'-Phosphoribosylglycinamide <=> Tetrahydrofolate + 5'-Phosphoribosyl-N-formylglycinamide (R04325, EC 2.1.2.2). Catalysed by phosphoribosylglycinamide formyltransferase 1: purN (SACE_6665).
4. 5'-Phosphoribosyl-N-formylglycinamide => 2-(Formamido)-N1-(5'-phosphoribosyl)acetamidine. ATP + 5'-Phosphoribosyl-N-formylglycinamide + L-Glutamine + H2O <=> ADP + Orthophosphate + 2-(Formamido)-N1-(5'-phosphoribosyl)acetamidine + L-Glutamate (R04463, EC 6.3.5.3). Catalysed by phosphoribosylformylglycinamidine synthase subunit PurS: purS (SACE_7144); phosphoribosylformylglycinamidine synthase subunit PurQ / glutaminase: purQ (SACE_7143); phosphoribosylformylglycinamidine synthase subunit PurL: purL (SACE_7142).
5. 2-(Formamido)-N1-(5'-phosphoribosyl)acetamidine => Aminoimidazole ribotide. ATP + 2-(Formamido)-N1-(5'-phosphoribosyl)acetamidine <=> ADP + Orthophosphate + Aminoimidazole ribotide (R04208, EC 6.3.3.1). Catalysed by phosphoribosylformylglycinamidine cyclo-ligase: purM (SACE_7124).
6. Aminoimidazole ribotide => 5-Carboxyamino-1-(5-phospho-D-ribosyl)imidazole. ATP + Aminoimidazole ribotide + HCO3- <=> ADP + Orthophosphate + 5-Carboxyamino-1-(5-phospho-D-ribosyl)imidazole (R07404, EC 6.3.4.18). Catalysed by 5-(carboxyamino)imidazole ribonucleotide synthase: purK (SACE_6486).
7. 5-Carboxyamino-1-(5-phospho-D-ribosyl)imidazole <=> 1-(5-Phospho-D-ribosyl)-5-amino-4-imidazolecarboxylate (R07405, EC 5.4.99.18). Catalysed by 5-(carboxyamino)imidazole ribonucleotide mutase: purE (SACE_6485).
8. 1-(5-Phospho-D-ribosyl)-5-amino-4-imidazolecarboxylate <=> 1-(5'-Phosphoribosyl)-5-amino-4-(N-succinocarboxamide)-imidazole. ATP + 1-(5-Phospho-D-ribosyl)-5-amino-4-imidazolecarboxylate + L-Aspartate <=> ADP + Orthophosphate + 1-(5'-Phosphoribosyl)-5-amino-4-(N-succinocarboxamide)-imidazole (R04591, EC 6.3.2.6). Catalysed by phosphoribosylaminoimidazole-succinocarboxamide synthase: purC (SACE_7150).
9. 1-(5'-Phosphoribosyl)-5-amino-4-(N-succinocarboxamide)-imidazole <=> 1-(5'-Phosphoribosyl)-5-amino-4-imidazolecarboxamide. 1-(5'-Phosphoribosyl)-5-amino-4-(N-succinocarboxamide)-imidazole <=> Fumarate + 1-(5'-Phosphoribosyl)-5-amino-4-imidazolecarboxamide (R04559, EC 4.3.2.2). Catalysed by adenylosuccinate lyase: purB (SACE_7153).
10. 1-(5'-Phosphoribosyl)-5-amino-4-imidazolecarboxamide => 1-(5'-Phosphoribosyl)-5-formamido-4-imidazolecarboxamide. 10-Formyltetrahydrofolate + 1-(5'-Phosphoribosyl)-5-amino-4-imidazolecarboxamide <=> Tetrahydrofolate + 1-(5'-Phosphoribosyl)-5-formamido-4-imidazolecarboxamide (R04560, EC 2.1.2.3). Catalysed by phosphoribosylaminoimidazolecarboxamide formyltransferase / IMP cyclohydrolase: purH (SACE_6664).
11. 1-(5'-Phosphoribosyl)-5-formamido-4-imidazolecarboxamide <=> IMP. IMP + H2O <=> 1-(5'-Phosphoribosyl)-5-formamido-4-imidazolecarboxamide (R01127, EC 3.5.4.10). Catalysed by phosphoribosylaminoimidazolecarboxamide formyltransferase / IMP cyclohydrolase: purH.

Reaction sequence 2 (genes listed for only part of it):
1. AMP => IMP. Reaction R00181. No gene is listed for this step.
2. IMP => Inosine. IMP + H2O <=> Inosine + Orthophosphate (R01126, EC 3.1.3.5). Catalysed by 5'-nucleotidase: SACE_4720; 5'-nucleotidase: SACE_0574.
3. From the substrate of step 1: AMP => Adenosine. AMP + H2O <=> Adenosine + Orthophosphate (R00183, EC 3.1.3.5). Catalysed by 5'-nucleotidase: SACE_4720; 5'-nucleotidase: SACE_0574.
4. Adenosine => Inosine. Adenosine + H2O <=> Inosine + Ammonia (R01560, EC 3.5.4.4). Catalysed by adenosine deaminase: add (SACE_3230), add (SACE_3612), add (SACE_6573); purine-nucleoside/S-methyl-5'-thioadenosine phosphorylase / adenosine deaminase: SACE_5834.
5. Inosine <=> Hypoxanthine. Inosine + Orthophosphate <=> Hypoxanthine + alpha-D-Ribose 1-phosphate (R01863, EC 2.4.2.1). Catalysed by purine-nucleoside phosphorylase: deoD (SACE_6547); purine-nucleoside/S-methyl-5'-thioadenosine phosphorylase / adenosine deaminase: SACE_5834.
6. Hypoxanthine => Xanthine. Hypoxanthine + NAD+ + H2O <=> Xanthine + NADH + H+ (R01768, EC 1.17.1.4). Catalysed by xanthine dehydrogenase YagR molybdenum-binding subunit: SACE_4618, SACE_4468, xdhA (SACE_3093); xanthine dehydrogenase YagS FAD-binding subunit: xdhB (SACE_3092), yagS (SACE_4467), SACE_4619; xanthine dehydrogenase YagT iron-sulfur-binding subunit: SACE_3091, SACE_4466.
7. Xanthine => Urate. Xanthine + NAD+ + H2O <=> Urate + NADH + H+ (R02103, EC 1.17.1.4). Catalysed by xanthine dehydrogenase YagR molybdenum-binding subunit: SACE_4618, SACE_4468, xdhA; xanthine dehydrogenase YagS FAD-binding subunit: xdhB, yagS, SACE_4619; xanthine dehydrogenase YagT iron-sulfur-binding subunit: SACE_3091, SACE_4466.

Reaction sequence 3:
1. IMP => Xanthosine 5'-phosphate. IMP + NAD+ + H2O <=> Xanthosine 5'-phosphate + NADH + H+ (R01130, EC 1.1.1.205). Catalysed by IMP dehydrogenase: guaB3 (SACE_6707), guaB-2 (SACE_6708).
2. Xanthosine 5'-phosphate => GMP. ATP + Xanthosine 5'-phosphate + Ammonia <=> AMP + Diphosphate + GMP (R01230, EC 6.3.5.2). Catalysed by GMP synthase (glutamine-hydrolysing): guaA (SACE_6701). Alternatively: ATP + Xanthosine 5'-phosphate + L-Glutamine + H2O <=> AMP + Diphosphate + GMP + L-Glutamate (R01231, EC 6.3.5.2). Catalysed by GMP synthase (glutamine-hydrolysing): guaA.
3. GMP <=> GDP. ATP + GMP <=> ADP + GDP (R00332, EC 2.7.4.8). Catalysed by guanylate kinase: gmk (SACE_2100).
4. GDP <=> GTP. ATP + GDP <=> ADP + GTP (R00330, EC 2.7.4.6). Catalysed by nucleoside-diphosphate kinase: ndk (SACE_1401).

Reaction sequence 4:
1. IMP => N6-(1,2-Dicarboxyethyl)-AMP. GTP + IMP + L-Aspartate <=> GDP + Orthophosphate + N6-(1,2-Dicarboxyethyl)-AMP (R01135, EC 6.3.4.4). Catalysed by adenylosuccinate synthase: purA (SACE_7173).
2. N6-(1,2-Dicarboxyethyl)-AMP => AMP. N6-(1,2-Dicarboxyethyl)-AMP <=> Fumarate + AMP (R01083, EC 4.3.2.2). Catalysed by adenylosuccinate lyase: purB.
3. AMP <=> ADP. ATP + AMP <=> 2 ADP (R00127, EC 2.7.4.3). Catalysed by adenylate kinase: adk (SACE_2376), adk (SACE_6812).
4. ADP <=> ATP. ATP + NDP <=> ADP + Nucleoside triphosphate (R00331, EC 2.7.4.6). Catalysed by nucleoside-diphosphate kinase: ndk.

Reaction sequence 5:
1. ADP => dADP. dADP + Thioredoxin disulfide + H2O <=> Thioredoxin + ADP (R02017, EC 1.17.4.1). Catalysed by ribonucleoside-diphosphate reductase alpha chain: SACE_1764, nrdA (SACE_1283); ribonucleoside-diphosphate reductase beta chain: SACE_0591, nrdB (SACE_1282).
2. dADP <=> dATP. ATP + dADP <=> ADP + dATP (R01137, EC 2.7.4.6). Catalysed by nucleoside-diphosphate kinase: ndk.
3. New starting compound: GDP => dGDP. dGDP + Thioredoxin disulfide + H2O <=> GDP + Thioredoxin (R02019, EC 1.17.4.1). Catalysed by ribonucleoside-diphosphate reductase alpha chain: SACE_1764, nrdA; ribonucleoside-diphosphate reductase beta chain: SACE_0591, nrdB.
4. dGDP <=> dGTP. ATP + dGDP <=> ADP + dGTP (R01857, EC 2.7.4.6). Catalysed by nucleoside-diphosphate kinase: ndk.
5. New starting compound: CDP => dCDP. dCDP + Thioredoxin disulfide + H2O <=> Thioredoxin + CDP (R02024, EC 1.17.4.1). Catalysed by ribonucleoside-diphosphate reductase alpha chain: SACE_1764, nrdA; ribonucleoside-diphosphate reductase beta chain: SACE_0591, nrdB.
6. dCDP => dCTP. ATP + dCDP <=> ADP + dCTP (R02326, EC 2.7.4.6). Catalysed by nucleoside-diphosphate kinase: ndk.
7. New starting compound: UDP => dUDP. dUDP + Thioredoxin disulfide + H2O <=> Thioredoxin + UDP (R02018, EC 1.17.4.1). Catalysed by ribonucleoside-diphosphate reductase alpha chain: SACE_1764, nrdA; ribonucleoside-diphosphate reductase beta chain: SACE_0591, nrdB.
8. dUDP => dUTP. ATP + dUDP <=> ADP + dUTP (R02331, EC 2.7.4.6). Catalysed by nucleoside-diphosphate kinase: ndk.

Reaction sequence 6:
1. GMP => Guanosine. GMP + H2O <=> Guanosine + Orthophosphate (R01227, EC 3.1.3.5). Catalysed by 5'-nucleotidase: SACE_4720; 5'-nucleotidase: SACE_0574.
2. Guanosine <=> Guanine. Guanosine + Orthophosphate <=> Guanine + alpha-D-Ribose 1-phosphate (R02147, EC 2.4.2.1). Catalysed by purine-nucleoside phosphorylase: deoD; purine-nucleoside/S-methyl-5'-thioadenosine phosphorylase / adenosine deaminase: SACE_5834.
3. Guanine => Xanthine. Guanine + H2O <=> Xanthine + Ammonia (R01676, EC 3.5.4.3). Catalysed by guanine deaminase: guaD (SACE_1260), gde (SACE_6093).
4. Xanthine => Urate. Reaction R02103 (SACE_4618, SACE_4468, xdhA, xdhB, yagS, SACE_4619, SACE_3091, SACE_4466), as in step 7 of reaction sequence 2.

Reaction sequence 7 (genes listed for only part of it):
1. Xanthine => Urate. Reaction R02103 (SACE_4618, SACE_4468, xdhA, xdhB, yagS, SACE_4619, SACE_3091, SACE_4466), as in step 7 of reaction sequence 2.
2. Urate => 5-Hydroxyisourate. Urate + Oxygen + H2O <=> 5-Hydroxyisourate + Hydrogen peroxide (R02106, EC 1.7.3.3). Catalysed by urate oxidase: SACE_6736. Alternatively: Urate + NADH + H+ + Oxygen <=> 5-Hydroxyisourate + NAD+ + H2O (R09514, EC 1.14.13.113). Catalysed by FAD-dependent urate hydroxylase: SACE_3918.
3. 5-Hydroxyisourate => 5-Hydroxy-2-oxo-4-ureido-2,5-dihydro-1H-imidazole-5-carboxylate. 5-Hydroxyisourate + H2O <=> 5-Hydroxy-2-oxo-4-ureido-2,5-dihydro-1H-imidazole-5-carboxylate (R06601, EC 3.5.2.17). Catalysed by 5-hydroxyisourate hydrolase: SACE_6735.
4. 5-Hydroxy-2-oxo-4-ureido-2,5-dihydro-1H-imidazole-5-carboxylate => (S)-Allantoin. 5-Hydroxy-2-oxo-4-ureido-2,5-dihydro-1H-imidazole-5-carboxylate <=> (S)-Allantoin + CO2 (R06604, EC 4.1.1.97). Catalysed by 2-oxo-4-hydroxy-4-carboxy-5-ureidoimidazoline decarboxylase: SACE_6734.
5. (S)-Allantoin <=> Allantoate. (S)-Allantoin + H2O <=> Allantoate (R02425, EC 3.5.2.5). Catalysed by allantoinase: SACE_6727.
6. Allantoate <=> Urea. Reaction R02422. No gene is listed for this step.

Further reactions:
* D-Ribose 5-phosphate => 5-Phospho-alpha-D-ribose 1-diphosphate. ATP + D-Ribose 5-phosphate <=> AMP + 5-Phospho-alpha-D-ribose 1-diphosphate (R01049, EC 2.7.6.1). Catalysed by ribose-phosphate pyrophosphokinase: prsA (SACE_0816), prsA (SACE_2398).
* 1-(5'-Phosphoribosyl)-5-amino-4-imidazolecarboxamide <=> 5-Amino-4-imidazolecarboxyamide. 1-(5'-Phosphoribosyl)-5-amino-4-imidazolecarboxamide + Diphosphate <=> 5-Amino-4-imidazolecarboxyamide + 5-Phospho-alpha-D-ribose 1-diphosphate (R04378, EC 2.4.2.7). Catalysed by adenine phosphoribosyltransferase: apt (SACE_2027).
* Adenine => Hypoxanthine. Adenine + H2O <=> Hypoxanthine + Ammonia (R01244, EC 3.5.4.2). Catalysed by adenine deaminase: add (SACE_1513).
* Hypoxanthine => IMP. IMP + Diphosphate <=> Hypoxanthine + 5-Phospho-alpha-D-ribose 1-diphosphate (R01132, EC 2.4.2.8). Catalysed by hypoxanthine phosphoribosyltransferase: hpt (SACE_0395).
* Adenine <=> Deoxyadenosine. Deoxyadenosine + Orthophosphate <=> Adenine + 2-Deoxy-D-ribose 1-phosphate (R02557, EC 2.4.2.1). Catalysed by purine-nucleoside phosphorylase: deoD.
* dAMP <=> dADP. ATP + dAMP <=> ADP + dADP (R01547, EC 2.7.4.3). Catalysed by adenylate kinase: adk.
* dAMP <=> Deoxyadenosine. dAMP + H2O <=> Deoxyadenosine + Orthophosphate (R02088, EC 3.1.3.5). Catalysed by 5'-nucleotidase: SACE_4720; 5'-nucleotidase: SACE_0574.
* Deoxyadenosine => Deoxyinosine. Deoxyadenosine + H2O <=> Deoxyinosine + Ammonia (R02556, EC 3.5.4.4). Catalysed by adenosine deaminase: add.
* Deoxyinosine <=> Hypoxanthine. Deoxyinosine + Orthophosphate <=> Hypoxanthine + 2-Deoxy-D-ribose 1-phosphate (R02748, EC 2.4.2.1). Catalysed by purine-nucleoside phosphorylase: deoD.
* AMP <=> Adenine. AMP + Diphosphate <=> Adenine + 5-Phospho-alpha-D-ribose 1-diphosphate (R00190, EC 2.4.2.7). Catalysed by adenine phosphoribosyltransferase: apt.
* Inosine => Hypoxanthine. Inosine + H2O <=> Hypoxanthine + D-Ribose (R01770, EC 3.2.2.2). Catalysed by inosine/uridine nucleosidase: ybeK (SACE_1231).
* Adenosine <=> AMP. ATP + Adenosine <=> ADP + AMP (R00185, EC 2.7.1.20). Catalysed by adenosine kinase: adoK (SACE_1656), adoK (SACE_3899).
* Adenosine <=> Adenine. Adenosine + Orthophosphate <=> Adenine + alpha-D-Ribose 1-phosphate (R01561, EC 2.4.2.1). Catalysed by purine-nucleoside phosphorylase: deoD; purine-nucleoside/S-methyl-5'-thioadenosine phosphorylase / adenosine deaminase: SACE_5834.
* Xanthine => Xanthosine 5'-phosphate. Xanthosine 5'-phosphate + Diphosphate <=> Xanthine + 5-Phospho-alpha-D-ribose 1-diphosphate (R02142, EC 2.4.2.8). Catalysed by hypoxanthine phosphoribosyltransferase: hpt.
* Xanthosine 5'-phosphate => Xanthosine. Xanthosine 5'-phosphate + H2O <=> Xanthosine + Orthophosphate (R02719, EC 3.1.3.5). Catalysed by 5'-nucleotidase: SACE_4720; 5'-nucleotidase: SACE_0574.
* Xanthosine <=> Xanthine. Xanthosine + Orthophosphate <=> Xanthine + alpha-D-Ribose 1-phosphate (R02297, EC 2.4.2.1). Catalysed by purine-nucleoside phosphorylase: deoD.
* (S)-Allantoin <=> (R)(-)-Allantoin (R03925, EC 5.1.99.3). Catalysed by allantoin racemase: SACE_3388.
* (S)-Ureidoglycine => (S)-Ureidoglycolate. (S)-Ureidoglycine + H2O <=> (S)-Ureidoglycolate + Ammonia (R05554, EC 3.5.3.26). Catalysed by (S)-ureidoglycine aminohydrolase: SACE_7229.
* Urea => HCO3- + Ammonia. Urea + 2 H2O <=> HCO3- + 2 Ammonia (R13420, EC 3.5.1.5). Catalysed by urease subunit alpha: ureC (SACE_0636), ureC (SACE_2526), ureC (SACE_3485); urease subunit beta: ureB (SACE_0635); urease subunit gamma: ureA (SACE_0634); urease subunit gamma/beta: ureA (SACE_2527), ureA (SACE_3484).
* ADP => P1,P4-Bis(5'-adenosyl)tetraphosphate. ADP + ATP <=> Orthophosphate + P1,P4-Bis(5'-adenosyl)tetraphosphate (R00126, EC 2.7.7.53). Catalysed by ATP adenylyltransferase: SACE_2005.
* ATP => 3',5'-Cyclic AMP. ATP <=> 3',5'-Cyclic AMP + Diphosphate (R00089, EC 4.6.1.1). Catalysed by adenylate cyclase: cya (SACE_1989).
* 3',5'-Cyclic AMP => AMP. 3',5'-Cyclic AMP + H2O <=> AMP (R00191, EC 3.1.4.53). Catalysed by 3',5'-cyclic-AMP phosphodiesterase: cpdA (SACE_0382).
* GMP => IMP. IMP + Ammonia + NADP+ <=> GMP + NADPH + H+ (R01134, EC 1.7.1.7). Catalysed by GMP reductase: guaB2 (SACE_0914).
* Guanine => GMP. GMP + Diphosphate <=> Guanine + 5-Phospho-alpha-D-ribose 1-diphosphate (R01229, EC 2.4.2.8). Catalysed by hypoxanthine phosphoribosyltransferase: hpt.
* dGTP => dGMP. dGTP + H2O <=> dGMP + Diphosphate (R01855, EC 3.6.1.-). Catalysed by XTP/dITP diphosphohydrolase: SACE_1213.
* dGMP <=> Deoxyguanosine. dGMP + H2O <=> Deoxyguanosine + Orthophosphate (R01968, EC 3.1.3.5). Catalysed by 5'-nucleotidase: SACE_4720; 5'-nucleotidase: SACE_0574.
* dGMP <=> dGDP. ATP + dGMP <=> ADP + dGDP (R02090, EC 2.7.4.8). Catalysed by guanylate kinase: gmk.
* N6-Succino-2-amino-2'-deoxyadenylate => dZMP. N6-Succino-2-amino-2'-deoxyadenylate <=> dZMP + Fumarate (R12851, EC 4.3.2.2). Catalysed by adenylosuccinate lyase: purB.
* dZMP => dZDP. dZMP + ATP <=> dZDP + ADP (R12852, EC 2.7.4.8). Catalysed by guanylate kinase: gmk.
* dZDP => dZTP. dZDP + ATP <=> dZTP + ADP (R12853, EC 2.7.4.6). Catalysed by nucleoside-diphosphate kinase: ndk.
* Deoxyguanosine <=> Guanine. Deoxyguanosine + Orthophosphate <=> Guanine + 2-Deoxy-D-ribose 1-phosphate (R01969, EC 2.4.2.1). Catalysed by purine-nucleoside phosphorylase: deoD.
* dGTP => Deoxyguanosine. dGTP + H2O <=> Deoxyguanosine + Triphosphate (R01856, EC 3.1.5.1). Catalysed by dGTPase: dgt (SACE_1502), SACE_2185.
* GTP => Guanosine 3'-diphosphate 5'-triphosphate. ATP + GTP <=> AMP + Guanosine 3'-diphosphate 5'-triphosphate (R00429, EC 2.7.6.5). Catalysed by GTP diphosphokinase / guanosine-3',5'-bis(diphosphate) 3'-diphosphatase: relA (SACE_2028).
* Guanosine 3'-diphosphate 5'-triphosphate <=> Guanosine 3',5'-bis(diphosphate). Guanosine 3'-diphosphate 5'-triphosphate + H2O <=> Guanosine 3',5'-bis(diphosphate) + Orthophosphate (R03409, EC 3.6.1.11, 3.6.1.40). Catalysed by exopolyphosphatase / guanosine-5'-triphosphate,3'-diphosphate pyrophosphatase: ppx1 (SACE_6964), SACE_0843.
* Guanosine 3',5'-bis(diphosphate) <=> GDP. Guanosine 3',5'-bis(diphosphate) + H2O <=> GDP + Diphosphate (R00336, EC 3.1.7.2). Catalysed by GTP diphosphokinase / guanosine-3',5'-bis(diphosphate) 3'-diphosphatase: relA.
* GTP => 3',5'-Cyclic GMP. GTP <=> 3',5'-Cyclic GMP + Diphosphate (R00434, EC 4.6.1.1). Catalysed by adenylate cyclase: cya.
* IDP <=> ITP. ATP + IDP <=> ADP + ITP (R00722, EC 2.7.4.6). Catalysed by nucleoside-diphosphate kinase: ndk.
* ITP => IMP. ITP + H2O <=> IMP + Diphosphate (R00720, EC 3.6.1.66). Catalysed by XTP/dITP diphosphohydrolase: SACE_1213.
* XTP => Xanthosine 5'-phosphate. XTP + H2O <=> Xanthosine 5'-phosphate + Diphosphate (R02720, EC 3.6.1.66). Catalysed by XTP/dITP diphosphohydrolase: SACE_1213.
* dIDP <=> dITP. ATP + dIDP <=> ADP + dITP (R03530, EC 2.7.4.6). Catalysed by nucleoside-diphosphate kinase: ndk.
* dITP => 2'-Deoxyinosine 5'-phosphate. dITP + H2O <=> 2'-Deoxyinosine 5'-phosphate + Diphosphate (R03531, EC 3.6.1.66). Catalysed by XTP/dITP diphosphohydrolase: SACE_1213.
* Sulfate => Adenylyl sulfate. ATP + Sulfate <=> Diphosphate + Adenylyl sulfate (R00529, EC 2.7.7.4). Catalysed by sulfate adenylyltransferase subunit 1: cysN (SACE_1473), cysN (SACE_3531); sulfate adenylyltransferase subunit 2: cysD (SACE_1474), SACE_3530; sulfate adenylyltransferase: SACE_3527.
* Adenylyl sulfate => P1,P4-Bis(5'-adenosyl)tetraphosphate. Adenylyl sulfate + ATP <=> Sulfate + P1,P4-Bis(5'-adenosyl)tetraphosphate (R01618, EC 2.7.7.53). Catalysed by ATP adenylyltransferase: SACE_2005.

The pathway described above: Purine metabolism - Saccharopolyspora erythraea
KEGG pathway sen00230
Class: Metabolism > Nucleotide metabolism

Modules complete in this genome:
* De novo purine biosynthesis, PRPP + glutamine => IMP (M00048)
* Adenine ribonucleotide biosynthesis, IMP => ADP,ATP (M00049)
* Guanine ribonucleotide biosynthesis, IMP => GDP,GTP (M00050)
* Deoxyribonucleotide biosynthesis, ADP/GDP/CDP/UDP => dATP/dGTP/dCTP/dUTP (M00053)
* PRPP biosynthesis, ribose-5P => PRPP (M00005)
* Guanine ribonucleotide degradation, GMP => Urate (M00959)
* Adenine ribonucleotide degradation, AMP => Urate (M00958)
